Sec pathway in Elusimicrobiota bacterium

Genome GCA_023213235.1 (Other_Bacteria); 4 of 9 orthologous groups present.

- SecA, Preprotein translocase subunit SecA (COG0653): M0D55_03210 (UPT74747.1, 133 aa)
- SecE, Preprotein translocase subunit SecE (COG0690): M0D55_00255 (UPT74246.1, 61 aa)
- SecG, Protein translocase subunit SecG (COG1314): M0D55_06590 (UPT75353.1, 126 aa)
- YidC, Membrane protein insertase Oxa1/YidC/SpoIIIJ (COG0706): M0D55_11190 (UPT72531.1, 506 aa)
Not found in this genome: SecB (COG1952), SecY (COG0201), Srp (COG0541), FtsY (COG0552), Oxa1 (COG1422)
